# Solute transport > primary active transport > ABC superfamily > ABC1 family > subfamily ABCC transporter

Organism: Triticum aestivum
Source: MapMan bin assignment (PLAZA 5.0)

Genes assigned to this bin (85):
LOC123184450, LOC123163987, LOC123150177, LOC123165727, LOC123164011, LOC123123425, LOC123190378, TraesCS7D03G0260000, LOC123105602, LOC123157943, LOC123043856, LOC123172830, LOC123167041, LOC123148002, LOC123051199, TraesCS7D03G0259800, LOC123071399, LOC123161404, LOC123160241, LOC123155550, LOC123062582, LOC123148481, LOC123060732, LOC123154925, LOC123069100,
LOC123048410, LOC123049839, LOC123060489, LOC123182448, LOC123190459, LOC123160144, TraesCS4D03G0167000, LOC123051202, TraesCS7B03G0041000, TraesCS2A03G0263100, LOC123060539, LOC123168024, LOC123140639, LOC123155875, LOC123043350, LOC123098315, LOC542957, LOC123093031, LOC123093748, LOC123187175, LOC123069037, LOC123077617, LOC123077560, LOC123169635, LOC123085027,
LOC123080011, LOC123161408, LOC123071664, LOC123155927, LOC123155549, LOC123046664, LOC123150179, LOC123062822, LOC123190379, LOC123137793, LOC123150178, LOC123046666, LOC123154115, LOC123155642, LOC123068687, TraesCS7B03G0040800, LOC123169633, LOC123168255, LOC123054603, LOC123148482, LOC123169628, LOC123054530, LOC123041871, LOC123153056, LOC123170290,
LOC123105920, LOC123054531, LOC123169261, LOC123098982, LOC123051729, LOC123184464, TraesCS7B03G0042800, LOC123091218, LOC543354, LOC100037605

Identifier: 24.1.3.1.2
Parent bin: Solute transport > primary active transport > ABC superfamily > ABC1 family
